SNX17: predicted functional interactions
Reactome functional interaction network. Organism: Homo sapiens.

SNX17 has a predicted functional interaction (classifier score) with SRC (0.91).